A KEGG organism pathway
Organism: Acinonyx jubatus (cheetah) (Eukaryotes > Animals > Mammals > Carnivora)
The steps and any description are KEGG's general ones. This genome's genes are matched to them by orthology.

Interactions and regulation (reference wiring, genes placed by orthology)
* Key: -> activation, -| inhibition, => induced expression, =| repressed expression, --- binding, -+- dissociation, ..> indirect effect, -/- lost interaction, ... state change.
* TLR4/TLR2 -> MYD88
* TLR4/TLR2 -> NOS2 (indirect effect)
* MYD88 -> IRAK1/IRAK4
* IRAK1/IRAK4 -> TRAF6
* TRAF6 -> the complex of TAB1/TAB2 + MAP3K7
* the complex of TAB1/TAB2 + MAP3K7 -> NFKBIB/NFKBIA (phosphorylation, indirect effect)
* NFKBIB/NFKBIA -+- NFKB1/RELA
* NFKB1/RELA => IL1A; IL1B; IL12A/IL12B; TNF
* NOS2 -> Nitric oxide
* IL4 -| NOS2 (indirect effect)
* IL10 -| NOS2 (indirect effect)
* 106975430 [C3]/128314961 [C3]/128314963 [C3] --- CR1L
* CR1L -> PTGS2 (indirect effect)
* PTGS2 -> Prostaglandin E2
* 106975430 [C3]/128314961 [C3]/128314963 [C3] --- ITGAM/ITGB2
* ITGAM/ITGB2 -> PTGS2 (indirect effect)
* TGFB1/TGFB2/TGFB3 -| NOS2 (indirect effect)
* FCGR1A/FCGR3A -> MAPK14 group (MAPK14, MAPK13, MAPK12, MAPK11); PTGS2 (indirect effect)
* MAPK14 group => NOS2; IL12A/IL12B
* EEF1A2 group (EEF1A2, EEF1A1, 106977643 [EEF1A], 106983783 [EEF1A], 106984439 [EEF1A]) -> PTPN6
* PTPN6 -| MAPK3/MAPK1; JAK1/JAK2 (dephosphorylation)
* MAPK3/MAPK1 -> ELK1; JUN (phosphorylation)
* ELK1 => FOS
* JAK1/JAK2 -> STAT1 (phosphorylation)
* STAT1 => NOS2; IL12A/IL12B; 106976069 [MHC2] group (106976069 [MHC2], 106976089 [MHC2], 106976119 [MHC2], 106976121 [MHC2], 106976122 [MHC2], 106976130 [MHC2], 106976131 [MHC2], 106988373 [MHC2], 106988545 [MHC2], 106989224 [MHC2], 113598914 [MHC2], 113598915 [MHC2])
* N-Acylsphingosine -| PRKCB
* N-Acylsphingosine -| MAPK3/MAPK1 (indirect effect)
* PRKCB -> the complex of NCF2 + NCF4 + NCF1
* PRKCB -> MAPK3/MAPK1 (phosphorylation)
* the complex of NCF2 + NCF4 + NCF1 -+- the complex of CYBB + 113604395 [CYBA]
* IFNG --- the complex of IFNGR1 + IFNGR2
* the complex of IFNGR1 + IFNGR2 --- JAK1/JAK2
* the complex of IFNGR1 + IFNGR2 => MARCKSL1 (indirect effect)

Genes
* NFKB1 (106984704): nuclear factor NF-kappa-B p105 subunit [K02580]
* NFKBIB (106988322): NF-kappa-B inhibitor beta [K02581]
* TNF (106983958): tumor necrosis factor superfamily, member 2 [K03156]
* TRAF6 (106976941): TNF receptor-associated factor 6 [K03175; EC 2.3.2.27]
* EEF1A2 (106973705): elongation factor 1-alpha 2 [K03231]
* 106977643: elongation factor 1-alpha, somatic form-like [K03231]
* EEF1A1 (106980206): elongation factor 1-alpha 1 [K03231]
* 106983783: LOW QUALITY PROTEIN: elongation factor 1-alpha 1-like [K03231]
* 106984439: elongation factor 1-alpha, oocyte form-like [K03231]
* 106975430: complement C3 [K03990]
* 128314961: complement C3-like [K03990]
* 128314963: complement C3-like isoform X1 [K03990]
* CR1L (106981814): complement component receptor 1-like protein isoform X2 [K04011]
* MAPK3 (106969232): mitogen-activated protein kinase 3 isoform X2 [K04371; EC 2.7.11.24]
* MAPK1 (106990008): mitogen-activated protein kinase 1 [K04371; EC 2.7.11.24]
* ELK1 (106972898): ETS domain-containing protein Elk-1 [K04375]
* FOS (106974355): protein c-Fos [K04379]
* IL1A (106976018): interleukin 1 alpha [K04383]
* TAB1 (106981055): TAK1-binding protein 1 [K04403]
* TAB2 (106987183): TAK1-binding protein 2 [K04404]
* MAP3K7 (106983077): mitogen-activated protein kinase kinase kinase 7 isoform X1 [K04427; EC 2.7.11.25]
* MAPK14 (106972759): mitogen-activated protein kinase 14 isoform X1 [K04441; EC 2.7.11.24]
* MAPK13 (106972806): mitogen-activated protein kinase 13 isoform X1 [K04441; EC 2.7.11.24]
* MAPK12 (106987636): mitogen-activated protein kinase 12 isoform X1 [K04441; EC 2.7.11.24]
* MAPK11 (106987637): mitogen-activated protein kinase 11 isoform X1 [K04441; EC 2.7.11.24]
* JAK2 (106968145): tyrosine-protein kinase JAK2 isoform X1 [K04447; EC 2.7.10.2]
* JUN (106974986): transcription factor AP-1 [K04448]
* IL1B (106976013): interleukin 1 beta [K04519]
* IFNG (106966359): interferon gamma [K04687]
* MYD88 (106966692): myeloid differentiation primary response protein MyD88 [K04729]
* IRAK1 (113597389): interleukin-1 receptor-associated kinase 1 isoform X1 [K04730; EC 2.7.11.1]
* IRAK4 (106978292): interleukin-1 receptor-associated kinase 4 isoform X1 [K04733; EC 2.7.11.1]
* NFKBIA (106965509): NF-kappa-B inhibitor alpha [K04734]
* RELA (106971136): transcription factor p65 [K04735]
* IFNGR1 (106985768): interferon gamma receptor 1 [K05132]
* IFNGR2 (106966456): interferon gamma receptor 2 [K05133]
* IL12A (106969467): interleukin 12A [K05406]
* IL12B (106967679): interleukin 12B [K05425]
* IL4 (106970698): interleukin-4 [K05430]
* IL10 (106981772): interleukin-10 [K05443]
* PTPN6 (106965341): tyrosine-protein phosphatase non-receptor type 6 isoform X1 [K05697; EC 3.1.3.48]
* ITGB1 (106967340): integrin beta-1 isoform X1 [K05719]
* ITGAM (106979120): integrin alpha-M isoform X1 [K06461]
* FCGR3A (106986773): low affinity immunoglobulin gamma Fc region receptor III-A isoform X1 [K06463]
* ITGB2 (106985666): integrin beta-2 [K06464]
* ITGA4 (106988793): integrin alpha-4 [K06483]
* FCGR1A (106982107): LOW QUALITY PROTEIN: high affinity immunoglobulin gamma Fc receptor I [K06498]
* 106976069: HLA class II histocompatibility antigen, DP alpha 1 chain [K06752]
* 106976089: HLA class II histocompatibility antigen, DP beta 1 chain [K06752]
* 106976119: HLA class II histocompatibility antigen, DO alpha chain [K06752]
* 106976121: HLA class II histocompatibility antigen, DM alpha chain [K06752]
* 106976122: HLA class II histocompatibility antigen, DM beta chain isoform X1 [K06752]
* 106976130: HLA class II histocompatibility antigen, DO beta chain-like isoform X3 [K06752]
* 106976131: DLA class II histocompatibility antigen, DR-1 beta chain [K06752]
* 106988373: DLA class II histocompatibility antigen, DR-1 beta chain [K06752]
* 106988545: DLA class II histocompatibility antigen, DR-1 beta chain [K06752]
* 106989224: HLA class II histocompatibility antigen, DR alpha chain [K06752]
* 113598914: HLA class II histocompatibility antigen, DR alpha chain-like [K06752]
* 113598915: HLA class II histocompatibility antigen, DR alpha chain-like [K06752]
* 113604395: cytochrome b-245 light chain [K08009]
* NCF2 (106975923): neutrophil cytosol factor 2 isoform X1 [K08010]
* NCF1 (106977527): neutrophil cytosol factor 1 isoform X1 [K08011]
* NCF4 (106981033): neutrophil cytosol factor 4 isoform X1 [K08012]
* TLR2 (106982476): toll-like receptor 2 [K10159]
* TLR4 (106977278): toll-like receptor 4 isoform X1 [K10160]
* JAK1 (106983739): tyrosine-protein kinase JAK1 [K11217; EC 2.7.10.2]
* STAT1 (106979712): signal transducer and activator of transcription 1 [K11220]
* PTGS2 (106967086): prostaglandin G/H synthase 2 [K11987; EC 1.14.99.1]
* NOS2 (106984382): nitric oxide synthase, inducible isoform X1 [K13241; EC 1.14.13.39]
* TGFB1 (106987682): transforming growth factor beta-1 [K13375]
* TGFB2 (106979500): transforming growth factor beta-2 [K13376]
* TGFB3 (106974351): transforming growth factor beta-3 [K13377]
* MARCKSL1 (106973165): MARCKS-related protein [K13536]
* PRKCB (106970449): protein kinase C beta type isoform X1 [K19662; EC 2.7.11.13]
* CYBB (106982016): cytochrome b-245 heavy chain [K21421; EC 1.-.-.-]

The pathway described above: Leishmaniasis - Acinonyx jubatus (cheetah)
KEGG pathway aju05140
Class: Human Diseases > Infectious disease: parasitic
